Organism: Petropleomorpha daqingensis. Proteins placed by automatic annotation (unreviewed entries).

Sub-pathway: L-cysteine from L-homocysteine and L-serine
Step 1 of 2: cystathionine beta-synthase (EC 4.2.1.22). Genes: GGQ55_000798 (A0A853C974)
  L-homocysteine + L-serine = L,L-cystathionine + H2O [RHEA:10112]

Pathway: L-cysteine biosynthesis (amino-acid biosynthesis) in Petropleomorpha daqingensis.
